Organism: Turnix velox. Proteins placed by automatic annotation (unreviewed entries).

Sub-pathway: dUMP from dCTP (dUTP route)
Step 2 of 2: dUTP diphosphatase (EC 3.6.1.23). Genes: Dut (TURVEL_R00126, A0A7L3LF33)
  dUTP + H2O = dUMP + diphosphate + H(+) [RHEA:10248]

Pathway: dUMP biosynthesis (pyrimidine metabolism) in Turnix velox.
